MapMan bin: Protein modification > targeting peptide maturation > endomembrane system > gamma secretase complex > catalytic component PS
Species: Arabidopsis thaliana
Database: MapMan bin assignment (PLAZA 5.0)
Identifier: 18.11.1.5.1
Parent bin: Protein modification > targeting peptide maturation > endomembrane system > gamma secretase complex

Genes assigned to this bin (2):
- PS1
- PS2
